Selenocysteinyl-tRNA(Sec) biosynthesis in Paenibacillus phyllosphaerae

Class: Aminoacyl-tRNA biosynthesis. Proteins placed by automatic annotation (unreviewed entries).

Sub-pathway: L-seryl-tRNA(Sec) from L-serine and tRNA(Sec)
Step 1 of 1: serine--tRNA ligase (EC 6.1.1.11). Genes: serS (FHS18_005892, A0A7W5B3K2)
  tRNA(Sec) + L-serine + ATP = L-seryl-tRNA(Sec) + AMP + diphosphate + H(+) [RHEA:42580]
  tRNA(Ser) + L-serine + ATP = L-seryl-tRNA(Ser) + AMP + diphosphate + H(+) [RHEA:12292]
